# Amino acid metabolism > biosynthesis > shikimate family > phenylalanine and tyrosine > arogenate dehydrogenase (ADH)

Organism: Setaria viridis
Source: MapMan bin assignment (PLAZA 5.0)

Genes assigned to this bin (3):
- LOC117851355 (arogenate dehydrogenase 2, chloroplastic)
- LOC117852217 (arogenate dehydrogenase 2, chloroplastic)
- LOC117851285 (arogenate dehydrogenase 2, chloroplastic)

Identifier: 4.1.5.2.3
Parent bin: Amino acid metabolism > biosynthesis > shikimate family > phenylalanine and tyrosine
